Target: Rab11fip2
Organism: Mus musculus (translated from human by orthology)
Identifier: G3XA57
Protein name: Rab11 family-interacting protein 2

Regulation collected from pathway and interaction resources:
- Mark2 activates Rab11fip2 [PhosphoSite, REACH, SIGNOR, Sparser, dbPTM, iPTMnet; PMID 16775013, 22553350, 21143914, 26792722]
- Ar (Androgen receptor) regulates transcription of Rab11fip2 [HTRIdb; PMID 20610535]
- Foxp3 (Forkhead box protein P3) regulates transcription of Rab11fip2 [HTRIdb; PMID 20554955]
- Phosphorylation at Ser227 by Mark2 [PhosphoSite, REACH, SIGNOR, Sparser, dbPTM; PMID 16775013, 21143914, 22553350, 26792722]
- Binding partners, no direction known: Ehd1 [HINT, KEGG, Lit-BM-17, Wang; PMID 16251358, 20329706]; Myo5b [HINT, HPRD, Lit-BM-17, SPIKE; PMID 11495908, 12393859, 16473632, 16713569]; Rab11a [BioGRID, DIP, HINT, HPRD, HuRI, IntAct, KEGG, Lit-BM-17, Wang; PMID 17156409, 16905101, 11481332, 11495908, 11994279, 15304524, 16473632, 16734419, 17082457, 24056041, 26496610, 29997244, 33961781, 35271311, 32296183, 32814053]; Rab11b [HINT, HPRD, HuRI, IntAct, Lit-BM-17, Wang; PMID 11495908, 33961781, 35271311, 32296183, 26186194]; Rab11fip2 [BioGRID, DIP, HINT, HPRD, HuRI, IntAct, Lit-BM-17; PMID 12364336, 16905101, 11994279, 16473632, 16734419, 19119858, 32744247, 32296183]; Rab11fip4 [HPRD, SPIKE; PMID 12470645, 16713569]; Rab25 [HINT, HPRD, HuRI, Lit-BM-17; PMID 11481332, 11495908]; Ywhae [HINT, HuRI, IntAct; PMID 35271311, 32296183]; Ywhag [DOMINO, HINT, HPRD, IntAct, SPIKE; PMID 15324660, 17353931, 33961781, 35271311, 36931259, 17145710]